Oxidative Phosphorylation in Desulfovibrio alcoholivorans DSM 5433
Subsystem of EMBL GEMs Desulfovibrio alcoholivorans DSM 5433, a genome-scale metabolic model of Desulfovibrio alcoholivorans DSM 5433. It holds 12 reactions and 20 genes.
The model file names no subsystems; reactions are grouped by the subsystem or pathway that their identifiers have in BiGG, VMH, KEGG or MetaCyc, so a group may be only a fragment of its pathway.

1. Cytochrome oxidase bd (ubiquinol-8: 2 protons) (periplasm) (CYTBDpp)
   2 H+ [cytosol] + 0.5 O2 [cytosol] + Ubiquinol-8 [cytosol] → H2O [cytosol] + Ubiquinone-8 [cytosol] + 2 H+ [periplasm]
   Genes: WP_029459468.1 and WP_029459469.1

2. Cytochrome oxidase bd (plastocianine-8  2 protons) (periplasm) (CYTBDpp_1)
   0.5 O2 + Plastoquinol → H2O + Plastoquinone  (periplasm)
   Genes: WP_029459468.1 and WP_029459469.1

3. Cytochrome oxidase bo3 (ubiquinol-8: 2.5 protons) (CYTBO3)
   2.5 H+ [cytosol] + 0.5 O2 [cytosol] + Ubiquinol-8 [cytosol] → H2O [cytosol] + Ubiquinone-8 [cytosol] + 2.5 H+ [extracellular space]
   Genes: WP_029458668.1 and WP_029458669.1 and WP_029458670.1 and WP_029458671.1

4. Cytochrome oxidase bo3 (ubiquinol-8: 4 protons) (periplasm) (CYTBO3_4pp)
   4 H+ [cytosol] + 0.5 O2 [cytosol] + Ubiquinol-8 [cytosol] → H2O [cytosol] + Ubiquinone-8 [cytosol] + 4 H+ [periplasm]
   Genes: WP_029458668.1 and WP_029458669.1 and WP_029458670.1 and WP_029458671.1

5. Formate dehydrogenase (quinone-8: 2 protons) (FDH2), EC 1.2.2.1
   Formate [cytosol] + 3 H+ [cytosol] + Ubiquinone-8 [cytosol] → CO2 [cytosol] + Ubiquinol-8 [cytosol] + 2 H+ [extracellular space]
   Genes: WP_084158899.1

6. L-Lactate dehydrogenase (ubiquinone) (L_LACD2), EC 1.1.2.3
   L-Lactate + Ubiquinone-8 → Pyruvate + Ubiquinol-8  (cytosol)
   Genes: WP_084158883.1 or (WP_029458698.1 and WP_029458699.1 and WP_029458700.1)

7. L-Lactate dehydrogenase (menaquinone) (L_LACD3), EC 1.1.2.3
   L-Lactate + Menaquinone 8 → Menaquinol 8 + Pyruvate  (cytosol)
   Genes: WP_084158883.1 or (WP_029458698.1 and WP_029458699.1 and WP_029458700.1)

8. NADH dehydrogenase (menaquinone-8 & 0 protons) (NADH10)
   H+ + Menaquinone 8 + NADH → Menaquinol 8 + NAD+  (cytosol)
   Genes: WP_029460761.1

9. NADPH Quinone Reductase (Menaquinone-8) (NADPHQR3)
   H+ + Menaquinone 8 + NADPH → Menaquinol 8 + NADP+  (cytosol)
   Genes: WP_029460761.1

10. Nitrite Reductase (NADH) (NTRIR2x), EC 1.7.1.4
   5 H+ + 3 NADH + Nitrite → 2 H2O + 3 NAD+ + Ammonium  (cytosol)
   Genes: WP_029459015.1

11. QRr
   H+ + NADPH + Ubiquinone → NADP+ + Ubiquinol  (cytosol)
   Genes: WP_029457361.1

12. Thioredoxin reductase (NADPH) (TRDR), EC 1.8.1.9
   H+ + NADPH + Oxidized thioredoxin → NADP+ + Reduced thioredoxin  (cytosol)
   Genes: WP_029456962.1 or WP_029457658.1 or WP_029458936.1 or WP_029460515.1 or (WP_006918681.1 and WP_029458681.1)

Genes: WP_029459468.1, WP_029459469.1, WP_029458668.1, WP_029458669.1, WP_029458670.1, WP_029458671.1, WP_084158899.1, WP_084158883.1, WP_029458698.1, WP_029458699.1, WP_029458700.1, WP_029460761.1, WP_029459015.1, WP_029457361.1, WP_029456962.1, WP_029457658.1, WP_029458936.1, WP_029460515.1, WP_006918681.1, WP_029458681.1